fwgem Scytosiphon promiscuus MALE: phospholipid desaturation
Organism: Scytosiphon promiscuus
3 reactions and 3 genes.

- 1-oleoyl-2-palmitoyl-phosphatidylglycerol + dioxygen + 2 a reduced ferredoxin [iron-sulfur] cluster + 2 H+ -> 1-oleoyl-2-(3E)-hexadecenoyl-phosphatidylglycerol + 2 H2O + 2 an oxidized ferredoxin [iron-sulfur] cluster in the cytosol. RXN-1725, encoded by (S_promiscuus_M_contig37_11345_1) or (S_promiscuus_M_contig29_8659_1) or (S_promiscuus_M_contig49_14165_1).
- 1-linoleoyl-2-palmitoyl-phosphatidylglycerol + dioxygen + 2 a reduced ferredoxin [iron-sulfur] cluster + 2 H+ -> 1-linoleoyl-2-(3E)-hexadecenoyl-phosphatidylglycerol + 2 H2O + 2 an oxidized ferredoxin [iron-sulfur] cluster in the cytosol. RXN-8318, encoded by (S_promiscuus_M_contig49_14165_1) or (S_promiscuus_M_contig37_11345_1) or (S_promiscuus_M_contig29_8659_1).
- 1-α-linolenoyl-2-palmitoyl-phosphatidylglycerol + dioxygen + 2 a reduced ferredoxin [iron-sulfur] cluster + 2 H+ -> 1-α-linolenoyl-2-(3E)-hexadecenoyl-phosphatidylglycerol + 2 H2O + 2 an oxidized ferredoxin [iron-sulfur] cluster in the cytosol. RXN-8319, encoded by (S_promiscuus_M_contig49_14165_1) or (S_promiscuus_M_contig37_11345_1) or (S_promiscuus_M_contig29_8659_1).